# Lactobacillus iners C0254C1

Carbohydrate-active enzymes of this genome, by CAZy family (locus or protein name [GenBank protein]).
Taxonomy ID: 147802
Lineage: cellular organisms; Bacteria; Bacillati; Bacillota; Bacilli; Lactobacillales; Lactobacillaceae; Lactobacillus
Glycoside Hydrolases (GH) in 15 proteins; GlycosylTransferases (GT) in 11 proteins; Carbohydrate Esterases (CE) in 2 proteins; Carbohydrate-Binding Modules (CBM) in 5 proteins

GH4
  G6Z81_00645 [QIH20981.1]
GH13
  G6Z81_00335 [QIH20921.1]
  G6Z81_03615 (PulA) [QIH21474.1]
  G6Z81_02295 [QIH21238.1]
  G6Z81_03640 (PulA) [QIH21478.1]
GH23
  G6Z81_04345 [QIH21613.1]
GH25
  G6Z81_02260 [QIH21231.1]
  G6Z81_05390 [QIH21783.1]
GH31
  G6Z81_01060 [QIH21014.1]
GH31+CBM32
  G6Z81_06235 [QIH21944.1]
GH65
  G6Z81_00345 [QIH20923.1]
GH73
  G6Z81_05395 [QIH21784.1]
  G6Z81_04950 [QIH21704.1]
GT2
  G6Z81_06370 [QIH21966.1]
GT4
  G6Z81_00895 [QIH20998.1]
  G6Z81_04990 [QIH21711.1]
  G6Z81_00900 [QIH20999.1]
GT26
  G6Z81_04995 [QIH21712.1]
GT28
  G6Z81_04190 (MurG) [QIH21583.1]
GT32
  G6Z81_04985 [QIH21710.1]
GT51
  G6Z81_01085 [QIH21019.1]
  G6Z81_03355 [QIH21424.1]
GT119
  G6Z81_02960 [QIH21347.1]
  G6Z81_04400 [QIH21622.1]
CE9
  G6Z81_06230 (NagA) [QIH21943.1]
  G6Z81_01245 (NagA) [QIH21047.1]
CBM34+GH13
  G6Z81_00340 [QIH20922.1]
CBM41+CBM41+GH13
  G6Z81_01155 (PulA) [QIH21031.1]
CBM51+CBM32
  G6Z81_05850 [QIH21869.1]